EMBL GEMs Gordonia neofelifaecis NRRL B 59395: Valine, leucine, and isoleucine metabolism
Organism: Gordonia neofelifaecis NRRL B 59395
16 reactions and 13 genes.
The model file names no subsystems; reactions are grouped by the subsystem or pathway that their identifiers have in BiGG, VMH, KEGG or MetaCyc, so a group may be only a fragment of its pathway.

- H+ + 2 Pyruvate => (S)-2-Acetolactate + CO2 in the cytosol. Acetolactate synthase (EC 2.2.1.6), encoded by WP_009677532.1 and WP_083812521.1.
- (R)-2,3-Dihydroxy-3-methylbutanoate => 3-Methyl-2-oxobutanoate + H2O in the cytosol. Dihydroxy-acid dehydratase (2,3-dihydroxy-3-methylbutanoate) (EC 4.2.1.9), encoded by WP_009677527.1.
- 3-Methyl-2-oxobutanoate + Acetyl-CoA + H2O => 3-Carboxy-3-hydroxy-4-methylpentanoate + Coenzyme A + H+ in the cytosol. 2-isopropylmalate synthase (EC 2.3.3.13), encoded by WP_009679472.1 or WP_009680659.1.
- 2-Isopropylmaleate + H2O <=> 3-Carboxy-3-hydroxy-4-methylpentanoate in the cytosol. 2-isopropylmalate hydratase (EC 4.2.1.33), encoded by WP_009677548.1 and WP_009677549.1.
- H2O + Nicotinamide adenine dinucleotide + L-Valine <=> 3-Methyl-2-oxobutanoate + H+ + Nicotinamide adenine dinucleotide - reduced + Ammonium in the cytosol. Valine dehydrogenase (EC 1.4.1.23, 1.4.1.9), encoded by WP_009679505.1.
- 2-Oxoglutarate + L-Valine <=> 3-Methyl-2-oxobutanoate + L-Glutamate in the cytosol. Valine transaminase (EC 2.6.1.6), encoded by WP_009678477.1.
- 2-Oxoglutarate + L-Isoleucine <=> (S)-3-Methyl-2-oxopentanoate + L-Glutamate in the cytosol. Isoleucine transaminase (EC 2.6.1.42), encoded by WP_009678477.1.
- 2-Oxoglutarate + L-Leucine <=> 4-Methyl-2-oxopentanoate + L-Glutamate in the cytosol. Leucine transaminase (EC 2.6.1.67), encoded by WP_009678477.1.
- H2O + L-Leucine + Nicotinamide adenine dinucleotide <=> 4-Methyl-2-oxopentanoate + H+ + Nicotinamide adenine dinucleotide - reduced + Ammonium in the cytosol. L leucine dehydrogenase (EC 1.4.1.9), encoded by WP_009679505.1.
- 3-Carboxy-2-hydroxy-4-methylpentanoate + Nicotinamide adenine dinucleotide => 3-Carboxy-4-methyl-2-oxopentanoate + H+ + Nicotinamide adenine dinucleotide - reduced in the cytosol. 3-isopropylmalate dehydrogenase (EC 1.1.1.85), encoded by WP_009677538.1 or WP_009678619.1.
- 3-Carboxy-4-methyl-2-oxopentanoate + H+ => 4-Methyl-2-oxopentanoate + CO2 in the cytosol. 2-Oxo-4-methyl-3-carboxypentanoate decarboxylation (EC 1.1.1.85), spontaneous (no gene).
- 3-Carboxy-2-hydroxy-4-methylpentanoate <=> 2-Isopropylmaleate + H2O in the cytosol. 3-isopropylmalate dehydratase (EC 4.2.1.33), encoded by WP_009677548.1 and WP_009677549.1.
- L-Threonine => 2-Oxobutanoate + Ammonium in the cytosol. L-threonine deaminase (EC 4.3.1.19), encoded by WP_040517832.1.
- 2-Oxobutanoate + H+ + Pyruvate => (S)-2-Aceto-2-hydroxybutanoate + CO2 in the cytosol. 2-aceto-2-hydroxybutanoate synthase (EC 2.2.1.6), no gene assigned.
- (S)-2-Aceto-2-hydroxybutanoate + H+ + Nicotinamide adenine dinucleotide phosphate - reduced <=> (R)-2,3-Dihydroxy-3-methylpentanoate + Nicotinamide adenine dinucleotide phosphate in the cytosol. Ketol-acid reductoisomerase (2-Acetolactate) (EC 1.1.1.86), encoded by WP_009677533.1.
- (R)-2,3-Dihydroxy-3-methylpentanoate => (S)-3-Methyl-2-oxopentanoate + H2O in the cytosol. Dihydroxy-acid dehydratase (2,3-dihydroxy-3-methylpentanoate) (EC 4.2.1.9), encoded by WP_009677527.1.